# Protein modification > phosphorylation > CAMK protein kinase superfamily

Organism: Triticum dicoccoides
Source: MapMan bin assignment (PLAZA 5.0)

Protein modification > phosphorylation > CAMK protein kinase superfamily > SNF1-related SnRK1 kinase complex (21):
TRIDC1BG000060, TRIDC4AG048450, TRIDC2BG014030, TRIDC1AG051710, TRIDC1BG051920, LOC119364155, TRIDC2BG026540, LOC119281996, TRIDC1BG058950, LOC119353880, LOC119285537, LOC119364086, LOC119272716, LOC119276907, TRIDC1AG045860, LOC119354950, TRIDC4BG034480, TRIDC5BG082650, LOC119268943, LOC119355030, TRIDC2AG011390

Protein modification > phosphorylation > CAMK protein kinase superfamily > SNF1-related protein kinase (SnRK2) (18):
TRIDC5BG062540, LOC119353759, TRIDC3AG054690, TRIDC2AG069670, LOC119339415, LOC119295112, TRIDC5AG010550, TRIDC2BG089810, TRIDC4AG037120, TRIDC2AG081240, LOC119365937, TRIDC5BG012340, TRIDC1BG045820, TRIDC3BG061270, TRIDC5AG058380, LOC119362936, LOC119275562, LOC119280775

Protein modification > phosphorylation > CAMK protein kinase superfamily > SNF1-related protein kinase (SnRK3) (51):
LOC119267504, LOC119268158, LOC119269434, LOC119272060, LOC119275455, LOC119277434, LOC119281536, LOC119283828, LOC119285540, LOC119285625, LOC119286202, LOC119286285, LOC119291825, LOC119295488, LOC119295604, LOC119303936, LOC119309682, LOC119315390, LOC119322972, LOC119323654, LOC119323768, LOC119328657, LOC119337150, LOC119337611, LOC119348686,
LOC119353210, LOC119353289, LOC119353654, LOC119362412, TRIDC1AG011290, TRIDC1AG011310, TRIDC1AG049570, TRIDC1BG014080, TRIDC2AG032990, TRIDC2BG014010, TRIDC2BG022760, TRIDC3AG017780, TRIDC3AG043810, TRIDC3BG021770, TRIDC3BG032900, TRIDC3BG049770, TRIDC4AG031880, TRIDC4BG017870, TRIDC4BG034560, TRIDC5AG024830, TRIDC5AG036020, TRIDC5AG036040, TRIDC5BG026060, TRIDC5BG037930, TRIDC6AG020970,
TRIDC7AG052710

Protein modification > phosphorylation > CAMK protein kinase superfamily > protein kinase (CDPK) (50):
LOC119269478, LOC119277330, LOC119277481, LOC119283200, LOC119286385, LOC119294043, LOC119295385, LOC119297182, LOC119300691, LOC119302284, LOC119303919, LOC119308031, LOC119311112, LOC119314175, LOC119317457, LOC119323569, LOC119334485, LOC119338170, LOC119348279, LOC119365627, TRIDC1BG052010, TRIDC1BG071580, TRIDC2AG025680, TRIDC2AG029830, TRIDC2AG033800,
TRIDC2AG065100, TRIDC2BG030100, TRIDC2BG033530, TRIDC2BG038220, TRIDC3AG033670, TRIDC3AG048090, TRIDC3BG038210, TRIDC4AG030020, TRIDC4AG043860, TRIDC4BG004990, TRIDC4BG020540, TRIDC5AG020280, TRIDC5AG061700, TRIDC5AG061750, TRIDC5AG066400, TRIDC5BG018720, TRIDC5BG018800, TRIDC5BG024550, TRIDC5BG065760, TRIDC5BG065810, TRIDC5BG071320, TRIDC6AG011450, TRIDC6AG061550, TRIDC6BG015580, TRIDC6BG068590

Protein modification > phosphorylation > CAMK protein kinase superfamily > protein kinase (CRK) (8):
LOC119362778, LOC119336721, TRIDC2BG024910, TRIDC2AG021010, LOC119328950, LOC119271536, TRIDC2AG018270, TRIDC7BG046240

Protein modification > phosphorylation > CAMK protein kinase superfamily > protein kinase (PEPRK) (3):
- TRIDC4AG063810
- TRIDC5BG040670
- TRIDC7AG006080

Protein modification > phosphorylation > CAMK protein kinase superfamily > PEP carboxylase kinase (PPCK) (6):
- LOC119317173 (phosphoenolpyruvate carboxylase kinase 1-like)
- LOC119323505 (phosphoenolpyruvate carboxylase kinase 1-like)
- LOC119355853 (phosphoenolpyruvate carboxylase kinase 2-like)
- TRIDC2BG057840
- TRIDC6AG056040
- TRIDC6BG065470

Protein modification > phosphorylation > CAMK protein kinase superfamily > protein kinase (CCaMK) (2):
TRIDC1AG045650, TRIDC1BG051680

Protein modification > phosphorylation > CAMK protein kinase superfamily > protein kinase (GRIK) (2):
LOC119294812, TRIDC1BG074120

Identifier: 18.4.5
Parent bin: Protein modification > phosphorylation
Child terms with annotated genes: Protein modification > phosphorylation > CAMK protein kinase superfamily > SNF1-related SnRK1 kinase complex (21); Protein modification > phosphorylation > CAMK protein kinase superfamily > SNF1-related protein kinase (SnRK2) (18); Protein modification > phosphorylation > CAMK protein kinase superfamily > SNF1-related protein kinase (SnRK3) (51); Protein modification > phosphorylation > CAMK protein kinase superfamily > protein kinase (CDPK) (50); Protein modification > phosphorylation > CAMK protein kinase superfamily > protein kinase (CRK) (8); Protein modification > phosphorylation > CAMK protein kinase superfamily > protein kinase (PEPRK) (3); Protein modification > phosphorylation > CAMK protein kinase superfamily > PEP carboxylase kinase (PPCK) (6); Protein modification > phosphorylation > CAMK protein kinase superfamily > protein kinase (CCaMK) (2); Protein modification > phosphorylation > CAMK protein kinase superfamily > protein kinase (GRIK) (2)
